AGORA2 Prevotella multisaccharivorax DSM 17128: genome-scale metabolic model of Prevotella multisaccharivorax DSM 17128 (version 2.01)
AGORA2 reconstructs the metabolism of human-associated microbes: drafts from KBase/ModelSEED refined with the DEMETER pipeline (Heinken et al. 2023, PMID 36658342).

The model has 1004 reactions, 969 metabolites and 484 genes. Metabolites by compartment: cytoplasm 777, extracellular 96, periplasm 96.
Reactions are grouped by the subsystem they have in other AGORA2 strains.

Subsystems (reactions, genes):
- Transport, periplasmatic: 188, 0
- Glycerophospholipid metabolism: 116, 16
- Exchange/demand reaction: 103, 104
- Fatty acid synthesis: 66, 16
- Nucleotide interconversion: 45, 22
- Lipopolysaccharide biosynthesis: 30, 10
- Cell wall biosynthesis: 28, 14
- Glycolysis/gluconeogenesis: 22, 22
- Folate metabolism: 21, 15
- Valine, leucine, and isoleucine metabolism: 20, 10
- Ubiquinone and other terpenoid-quinone biosynthesis: 19, 7
- Peptide metabolism: 18, 3
- Methionine and cysteine metabolism: 17, 17
- NAD metabolism: 16, 11
- Citric acid cycle: 14, 15
- Pentose phosphate pathway: 14, 11
- Glycine, serine, alanine, and threonine metabolism: 13, 14
- Arginine and proline metabolism: 12, 11
- Purine synthesis: 12, 11
- Pyrimidine synthesis: 12, 17
- Terpenoid backbone biosynthesis: 12, 9
- Aminosugar metabolism: 11, 20
- Starch and sucrose metabolism: 11, 16
- Vitamin B2 metabolism: 11, 10
- Histidine metabolism: 10, 9
- Phenylalanine metabolism: 10, 11
- Purine catabolism: 9, 8
- Pyruvate metabolism: 9, 7
- Alanine and aspartate metabolism: 9, 10
- Respiration: 9, 2
- Pyrimidine catabolism: 9, 7
- Vitamin B6 metabolism: 8, 5
- Tryptophan metabolism: 8, 7
- Fructose and mannose metabolism: 8, 10
- CoA synthesis: 7, 4
- Vitamin B12 metabolism: 6, 0
- Galactose metabolism: 5, 6
- Glutamate metabolism: 5, 9
- Lysine metabolism: 4, 3
- Urea cycle: 4, 3
- Nucleotide salvage pathway: 4, 3
- Plant polysaccharide degradation: 4, 1
- Drug metabolism: 4, 2
- Cholesterol metabolism: 4, 3
- Unassigned: 4, 3
- Pentose and glucuronate interconversions: 3, 3
- Propanoate metabolism: 3, 8
- Fatty acid oxidation: 3, 7
- Tyrosine metabolism: 3, 6
- Glutathione metabolism: 2, 3
- Nucleotide sugar metabolism: 2, 3
- Oxidative phosphorylation: 2, 0
- Others: 2, 2
- Thiamine metabolism: 2, 2
- Aminobenzoate degradation: 1, 2
- Biotin metabolism: 1, 1
- Heme synthesis: 1, 1
- tRNA Charging: 1, 1
- Tetrahydrobiopterin metabolism: 1, 1
- Miscellaneous: 1, 1
- Nitrogen metabolism: 1, 1
- Glyoxylate and dicarboxylate metabolism: 1, 1
- ROS detoxification: 1, 2
- Sulfur metabolism: 1, 1
- Reactions with no subsystem: 1, 0